A KEGG organism pathway
Organism: Leopardus geoffroyi (Geoffroy's cat) (Eukaryotes > Animals > Mammals > Carnivora)
The steps and any description are KEGG's general ones. This genome's genes are matched to them by orthology.

[Interactions and regulation (reference wiring, genes placed by orthology)]
- TRH activates TRHR/123580080 [TRHR].
- TRHR/123580080 [TRHR] activates GNAQ group (GNAQ, GNA11, GNB1, GNB2, GNB5, GNG3, GNG5, GNG7, GNG8, GNG10, GNG11, GNG12, GNG14, GNG13, GNGT1, GNGT2, 123600746 [GNG3]).
- GNAQ group activates PLCB1 group (PLCB1, PLCB4, PLCB2, PLCB3).
- NPPA activates NPR1 and NPR3.
- NPR1 activates 3',5'-Cyclic GMP.
- 3',5'-Cyclic GMP activates PRKG1/PRKG2.
- NPR3 activates GNAI3 group (GNAI3, GNAI2, GNAI1, GNAO1, GNB1, GNB2, GNB5, GNG3, GNG5, GNG7, GNG8, GNG10, GNG11, GNG12, GNG14, GNG13, GNGT1, GNGT2, 123600746 [GNG3]).
- GNAI3 group inhibits ADCY1 group (ADCY1, ADCY2, ADCY3, ADCY4, ADCY5, ADCY6, ADCY7, ADCY8, ADCY9).
- ADCY1 group activates 3',5'-Cyclic AMP.
- 3',5'-Cyclic AMP activates PRKACB/PRKACA.
- Urodilatin activates NPR3 and NPR1.
- GHRH activates GHRHR.
- GHRHR activates GNB1 group (GNB1, GNB2, GNB5, GNG3, GNG5, GNG7, GNG8, GNG10, GNG11, GNG12, GNG14, GNG13, GNGT1, GNGT2, 123600746 [GNG3]).
- GNB1 group activates ADCY1 group.
- SST activates SSTR1 group (SSTR1, SSTR2, SSTR3, SSTR4, SSTR5).
- SSTR1 group activates GNAI3 group.
- GNRH1/123580429 [GNRH] activates GNRHR.
- GNRHR activates GNAQ group and GNB1 group.
- CRH group (CRH, UCN, UCN3, UCN2) activates CRHR1/CRHR2.
- CRHR1/CRHR2 activates GNAQ group, GNAI3 group and GNB1 group.
- NPPB activates NPR1 and NPR3.
- NPPC activates NPR2 and NPR3.
- NPR2 activates 3',5'-Cyclic GMP.
- L-Noradrenaline/L-Adrenaline activates ADRA1A/ADRA1B/ADRA1D, ADRA2A/ADRA2B/ADRA2C and ADRB1/ADRB2/ADRB3.
- ADRB1/ADRB2/ADRB3 activates GNB1 group and GNAI3 group.
- ADRA2A/ADRA2B/ADRA2C activates GNAI3 group.
- ADRA1A/ADRA1B/ADRA1D activates GNAQ group.
- HCRT activates HCRTR1/HCRTR2.
- HCRTR1/HCRTR2 activates GNAQ group and GNB1 group.
- PRLH activates PRLHR.
- PRLHR activates GNAQ group and GNAI3 group.
- AGT activates AGTR1 and AGTR2.
- AGTR2 activates GNAI3 group.
- GNAI3 group activates NOS1.
- AGTR1 activates GNAQ group.
- HAMP inhibits SLC40A1.
- Dopamine activates DRD1/DRD5, DRD2/DRD3/DRD4 and the complex of DRD1 + DRD2.
- DRD2/DRD3/DRD4 activates GNAI3 group.
- DRD1/DRD5 activates GNB1 group.
- DRD1 activates GNAQ group.
- DRD1 binds DRD2.
- OXT activates OXTR.
- OXTR activates GNAQ group.
- AVP activates AVPR1A/AVPR1B and AVPR2.
- AVPR2 activates GNAQ group.
- AVPR1A/AVPR1B activates GNB1 group.
- MCHR1/MCHR2 activates GNAQ group and GNAI3 group.
- IGF1/IGF2 activates IGF1R.
- IGF1R activates IRS1 group (IRS1, IRS2, IRS4, 123589726 [IRS3]).
- IRS1 group activates PIK3CD group (PIK3CD, PIK3CA, PIK3CB, PIK3R1, PIK3R2, 123597809 [PIK3R1_2_3]).
- INS activates INSR.
- INSR activates IRS1 group.
- GCG activates GCGR.
- GCGR activates GNB1 group and GNAQ group.
- PDYN activates OPRD1 group (OPRD1, OPRK1, OPRM1, OPRL1).
- OPRD1 group activates GNAQ group and GNAI3 group.
- TSHB/CGA activates TSHR.
- TSHR activates GNB1 group and GNAQ group.
- 123604686 [GH] activates GHR.
- GHR activates JAK2.
- JAK2 activates STAT5B/123603732 [STAT5A].
- beta-Endorphin activates OPRD1 group.
- IAPP activates CALCR.
- CALCR activates GNB1 group.
- EPO activates EPOR.
- EPOR activates JAK2.
- GHRL activates GHSR.
- GHSR activates GNB1 group and GNAQ group.
- FSHB/CGA activates FSHR.
- FSHR activates GNB1 group.
- 3',5'-Cyclic AMP activates RAPGEF3/RAPGEF4.
- LHB/CGA activates LHCGR.
- LHCGR activates GNB1 group and GNAQ group.
- alpha-Melanotropin/beta-Melanotropin/gamma-Melanotropin activates MC2R/MC3R/MC4R.
- MC2R/MC3R/MC4R activates GNB1 group, GNAI3 group and GNAQ group.
- Corticotropin activates MC2R/MC3R/MC4R.
- GAST activates CCKBR.
- CCKBR activates GNAQ group and GNA12 group (GNA12, GNA13, GNB1, GNB2, GNB5, GNG3, GNG5, GNG7, GNG8, GNG10, GNG11, GNG12, GNG14, GNG13, GNGT1, GNGT2, 123600746 [GNG3]).
- GNA12 group activates RHOA.
- GUCA2B/GUCA2A activates GUCY2C.
- GUCY2C activates 3',5'-Cyclic GMP.
- CCK activates CCKAR/CCKBR.
- CCKAR/CCKBR activates GNAQ group and GNA12 group.
- GIP activates GIPR.
- GIPR activates GNB1 group.
- PRL activates PRLR.
- PRLR activates JAK2.
- JAK2 activates STAT3/STAT5B/123603732 [STAT5A].
- Triiodothyronine activates THRA/THRB.
- VIP activates VIPR1.
- VIPR1 activates GNB1 group, GNAI3 group and GNAQ group.
- Glucagon-like peptide 1 activates GLP1R.
- GLP1R activates GNB1 group and GNAQ group.
- Triiodothyronine activates ITGAV/ITGB3.
- ITGAV/ITGB3 activates PLCB1 group and SRC.
- Thyroxine activates ITGAV/ITGB3.
- Calcitonin gene-related peptide 1/Calcitonin gene-related peptide 2 activates CALCR.
- CALCR activates GNAI3 group and GNAQ group.
- MLN activates MLNR.
- AMH activates AMHR2.
- AMHR2 activates SMAD1/SMAD5/SMAD9.
- AMHR2 binds BMPR1A/BMPR1B.
- SMAD1/SMAD5/SMAD9 activates SMAD4.
- Estradiol-17beta activates ESR1/ESR2 and GPER1.
- GPER1 activates GNB1 group.
- ESR1/ESR2 activates SRC.
- SRC activates PIK3CD group.
- PTH activates PTH1R.
- PTH1R activates GNAQ group and GNB1 group.
- ADIPOQ activates ADIPOR1/ADIPOR2.
- ADIPOR1/ADIPOR2 activates APPL1.
- APPL1 activates STK11.
- LEP activates LEPR.
- LEPR activates JAK2.
- THPO activates MPL.
- MPL activates JAK2.

[Genes]
- PIK3CD (123599786): phosphatidylinositol-4,5-bisphosphate 3-kinase catalytic subunit alpha/beta/delta [K00922; EC 2.7.1.153]
- PIK3CA (123611221): phosphatidylinositol-4,5-bisphosphate 3-kinase catalytic subunit alpha/beta/delta [K00922; EC 2.7.1.153]
- PIK3CB (123611503): phosphatidylinositol-4,5-bisphosphate 3-kinase catalytic subunit alpha/beta/delta [K00922; EC 2.7.1.153]
- DIO1 (123597917): type I thyroxine 5'-deiodinase [K01562; EC 1.21.99.4]
- 123597809: phosphoinositide-3-kinase regulatory subunit alpha/beta/delta [K02649]
- PIK3R1 (123606583): phosphoinositide-3-kinase regulatory subunit alpha/beta/delta [K02649]
- PIK3R2 (123607407): phosphoinositide-3-kinase regulatory subunit alpha/beta/delta [K02649]
- ADRA1A (123586942): adrenergic receptor alpha-1A [K04135]
- ADRA1B (123611344): adrenergic receptor alpha-1B [K04136]
- ADRA1D (123580462): adrenergic receptor alpha-1D [K04137]
- ADRA2A (123577071): adrenergic receptor alpha-2A [K04138]
- ADRA2B (123581168): adrenergic receptor alpha-2B [K04139]
- ADRA2C (123596238): adrenergic receptor alpha-2C [K04140]
- ADRB1 (123577098): adrenergic receptor beta-1 [K04141]
- ADRB2 (123576656): adrenergic receptor beta-2 [K04142]
- ADRB3 (123589044): adrenergic receptor beta-3 [K04143]
- DRD1 (123610331): dopamine receptor D1 [K04144]
- DRD2 (123600672): dopamine receptor D2 [K04145]
- DRD3 (123610903): dopamine receptor D3 [K04146]
- DRD4 (123602133): dopamine receptor D4 [K04147]
- AGTR1 (123611430): angiotensin II receptor type 1 [K04166]
- AGTR2 (123594067): angiotensin II receptor type 2 [K04167]
- CCKAR (123596094): cholecystokinin A receptor [K04194]
- CCKBR (123601289): cholecystokinin B receptor [K04195]
- MC2R (123588172): melanocortin 2 receptor [K04200]
- MC3R (123579971): melanocortin 3 receptor [K04201]
- MC4R (123588069): melanocortin 4 receptor [K04202]
- OPRD1 (123597483): delta-type opioid receptor [K04213]
- OPRK1 (123586291): kappa-type opioid receptor [K04214]
- OPRM1 (123609196): mu-type opioid receptor [K04215]
- OPRL1 (123579828): nociceptin receptor [K04216]
- SSTR1 (123583584): somatostatin receptor 1 [K04217]
- SSTR2 (123604004): somatostatin receptor 2 [K04218]
- SSTR3 (123590365): somatostatin receptor 3 [K04219]
- SSTR4 (123580569): somatostatin receptor 4 [K04220]
- SSTR5 (123589060): somatostatin receptor 5 [K04221]
- AVPR1A (123591141): arginine vasopressin receptor 1A [K04226]
- AVPR1B (123586791): arginine vasopressin receptor 1B [K04227]
- AVPR2 (123595420): arginine vasopressin receptor 2 [K04228]
- OXTR (123605932): oxytocin receptor [K04229]
- HCRTR1 (123597511): hypocretin (orexin) receptor 1 [K04238]
- HCRTR2 (123608535): hypocretin (orexin) receptor 2 [K04239]
- GPER1 (123589072): G-protein coupled estrogen receptor 1 [K04246]
- FSHR (123580769): follicle stimulating hormone receptor [K04247]
- LHCGR (123580767): lutropin-choriogonadotropic hormone receptor [K04248]
- TSHR (123584159): thyrotropin receptor [K04249]
- GNRHR (123595912): gonadotropin-releasing hormone receptor [K04280]
- 123580080: thyrotropin-releasing hormone receptor [K04282]
- TRHR (123585586): thyrotropin-releasing hormone receptor [K04282]
- GHSR (123576147): growth hormone secretagogue receptor [K04284]
- PRLHR (123577140): prolactin releasing hormone receptor [K04314]
- MCHR1 (123591520): melanin-concentrating hormone receptor 1 [K04320]
- PRKACB (123598133): protein kinase A [K04345; EC 2.7.11.11]
- PRKACA (123605395): protein kinase A [K04345; EC 2.7.11.11]
- GNA12 (123589465): guanine nucleotide-binding protein subunit alpha-12 [K04346]
- GNG12 (123598043): guanine nucleotide-binding protein G(I)/G(S)/G(O) subunit gamma-12 [K04347]
- GNG14 (123605336): guanine nucleotide-binding protein G(I)/G(S)/G(O) subunit gamma-12 [K04347]
- RAPGEF4 (123599084): Rap guanine nucleotide exchange factor 4 [K04351]
- JAK2 (123593688): Janus kinase 2 [K04447; EC 2.7.10.2]
- SMAD4 (123587753): mothers against decapentaplegic homolog 4 [K04501]
- RHOA (123607487): Ras homolog gene family, member A [K04513]
- INS (123602754): insulin [K04526]
- INSR (123607347): (RefSeq) insulin receptor isoform X1 [K04527; EC 2.7.10.1]
- GNAO1 (123579178): guanine nucleotide-binding protein G(o) subunit alpha [K04534]
- GNB1 (123597035): guanine nucleotide-binding protein G(I)/G(S)/G(T) subunit beta-1 [K04536]
- GNB2 (123589736): guanine nucleotide-binding protein G(I)/G(S)/G(T) subunit beta-2 [K04537]
- GNB5 (123583009): guanine nucleotide-binding protein subunit beta-5 [K04539]
- 123600746: guanine nucleotide-binding protein G(I)/G(S)/G(O) subunit gamma-3 [K04540]
- GNG3 (123601839): guanine nucleotide-binding protein G(I)/G(S)/G(O) subunit gamma-3 [K04540]
- GNG5 (123598141): guanine nucleotide-binding protein G(I)/G(S)/G(O) subunit gamma-5 [K04542]
- GNG7 (123605062): guanine nucleotide-binding protein G(I)/G(S)/G(O) subunit gamma-7 [K04543]
- GNG8 (123578146): guanine nucleotide-binding protein G(I)/G(S)/G(O) subunit gamma-8 [K04544]
- GNG10 (123593137): guanine nucleotide-binding protein G(I)/G(S)/G(O) subunit gamma-10 [K04545]
- GNG11 (123606436): guanine nucleotide-binding protein G(I)/G(S)/G(O) subunit gamma-11 [K04546]
- GNG13 (123589436): guanine nucleotide-binding protein G(I)/G(S)/G(O) subunit gamma-13 [K04547]
- GNGT1 (123606435): guanine nucleotide-binding protein G(T) subunit gamma-T1 [K04548]
- GNGT2 (123603505): guanine nucleotide-binding protein G(I)/G(S)/G(O) subunit gamma-T2 [K04549]
- CALCR (123606433): calcitonin receptor [K04576]
- CRHR1 (123603883): corticotropin releasing hormone receptor 1 [K04578]
- CRHR2 (123606652): corticotropin releasing hormone receptor 2 [K04579]
- GIPR (123578187): gastric inhibitory polypeptide receptor [K04580]
- GLP1R (123608322): glucagon-like peptide 1 receptor [K04581]
- GCGR (123604145): glucagon receptor [K04583]
- GHRHR (123606657): growth hormone releasing hormone receptor [K04584]
- PTH1R (123605592): parathyroid hormone receptor 1 [K04585]
- VIPR1 (123575948): vasoactive intestinal peptide receptor 1 [K04589]
- GNAI3 (123598399): guanine nucleotide-binding protein G(i) subunit alpha [K04630]
- GNAI2 (123605651): guanine nucleotide-binding protein G(i) subunit alpha [K04630]
- GNAI1 (123606376): guanine nucleotide-binding protein G(i) subunit alpha [K04630]
- GNAQ (123593351): guanine nucleotide-binding protein G(q) subunit alpha [K04634]
- GNA11 (123605082): guanine nucleotide-binding protein subunit alpha-11 [K04635]
- GNA13 (123603963): guanine nucleotide-binding protein subunit alpha-13 [K04639]
- AMH (123605046): anti-mullerian hormone [K04665]
- AMHR2 (123591978): anti-mullerian hormone receptor type-2 [K04672; EC 2.7.11.30]
- BMPR1A (123576709): (RefSeq) bone morphogenetic protein receptor type-1A [K04673; EC 2.7.11.30]
- SMAD1 (123591889): mothers against decapentaplegic homolog 1 [K04676]
- STAT3 (123603733): signal transducer and activator of transcription 3 [K04692]
- MCHR2 (123609782): melanin-concentrating hormone receptor 2 [K05054]
- LEPR (123598018): (RefSeq) leptin receptor isoform X1 [K05062]
- EPOR (123605309): erythropoietin receptor [K05079]
- GHR (123577133): growth hormone receptor [K05080]
- PRLR (123577977): prolactin receptor [K05081]
- MPL (123597739): (RefSeq) thrombopoietin receptor [K05082]
- IGF1R (123582544): (RefSeq) insulin-like growth factor 1 receptor isoform X1 [K05087; EC 2.7.10.1]
- CCK (123575954): cholecystokinin [K05226]
- POMC (123581451): proopiomelanocortin [K05228]
- SST (123576126): somatostatin [K05237]
- AVP (123580431): arginine vasopressin [K05242]
- OXT (123580430): oxytocin-neurophysin 1 [K05243]
- HCRT (123603728): hypocretin (orexin) neuropeptide [K05246]
- FSHB (123601532): follitropin subunit beta [K05250]
- TSHB (123598510): thyrotropin subunit beta [K05251]
- 123580429: gonadotropin-releasing hormone [K05252]
- GNRH1 (123587189): gonadotropin-releasing hormone [K05252]
- TRH (123606010): thyrotropin-releasing hormone [K05253]
- GHRL (123605970): ghrelin [K05254]
- CRH (123586131): corticotropin-releasing hormone [K05256]
- UCN3 (123591609): urocortin 2/3 [K05257]
- UCN2 (123605638): urocortin 2/3 [K05257]
- GIP (123603509): gastric inhibitory polypeptide [K05258]
- GCG (123598989): glucagon [K05259]
- GHRH (123580244): growth hormone-releasing hormone [K05260]
- PTH (123601401): parathyroid hormone [K05261]
- VIP (123609188): vasoactive intestinal peptide [K05264]
- MLN (123608260): motilin [K05265]
- MLNR (123597263): motilin receptor [K05266]
- PRLH (123599689): prolactin-releasing peptide [K05269]
- LEP (123606818): leptin [K05424]
- EPO (123589746): erythropoietin [K05437]
- 123604686: growth hormone [K05438]
- PRL (123609547): prolactin [K05439]
- IGF1 (123590772): insulin-like growth factor 1 [K05459]
- THRA (123603611): thyroid hormone receptor alpha [K05547]
- SRC (123580240): tyrosine-protein kinase Src [K05704; EC 2.7.10.2]
- DRD5 (123596177): dopamine receptor D5 [K05840]
- PLCB1 (123580491): phosphatidylinositol phospholipase C, beta [K05858; EC 3.1.4.11]
- PLCB4 (123580494): phosphatidylinositol phospholipase C, beta [K05858; EC 3.1.4.11]
- PLCB2 (123583174): phosphatidylinositol phospholipase C, beta [K05858; EC 3.1.4.11]
- PLCB3 (123601890): phosphatidylinositol phospholipase C, beta [K05858; EC 3.1.4.11]
- ITGAV (123599190): (RefSeq) integrin alpha-V [K06487]
- ITGB3 (123603873): (RefSeq) integrin beta-3 [K06493]
- THPO (123611165): thrombopoietin [K06854]
- IRS2 (123599725): insulin receptor substrate 2 [K07187]
- ADIPOQ (123611124): (RefSeq) adiponectin isoform X1 [K07296]
- ADIPOR1 (123586873): adiponectin receptor [K07297]
- ADIPOR2 (123590910): adiponectin receptor [K07297]
- STK11 (123604989): serine/threonine-protein kinase 11 [K07298; EC 2.7.11.1]
- PRKG1 (123577326): cGMP-dependent protein kinase 1 [K07376; EC 2.7.11.12]
- RAPGEF3 (123591381): Rap guanine nucleotide exchange factor 3 [K08014]
- IAPP (123590361): islet amyloid polypeptide [K08039]
- ADCY1 (123606170): adenylate cyclase 1 [K08041; EC 4.6.1.1]
- ADCY2 (123578972): adenylate cyclase 2 [K08042; EC 4.6.1.1]
- ADCY3 (123581454): adenylate cyclase 3 [K08043; EC 4.6.1.1]
- ADCY4 (123583456): adenylate cyclase 4 [K08044; EC 4.6.1.1]
- ADCY5 (123610975): adenylate cyclase 5 [K08045; EC 4.6.1.1]
- ADCY6 (123590984): adenylate cyclase 6 [K08046; EC 4.6.1.1]
- ADCY7 (123579125): adenylate cyclase 7 [K08047; EC 4.6.1.1]
- ADCY8 (123585446): adenylate cyclase 8 [K08048; EC 4.6.1.1]
- ADCY9 (123589145): adenylate cyclase 9 [K08049; EC 4.6.1.1]
- SLC16A10 (123608863): MFS transporter, MCT family, solute carrier family 16 (monocarboxylic acid transporters), member 10 [K08187]
- THRB (123575698): thyroid hormone receptor beta [K08362]
- LHB (123578504): lutropin subunit beta [K08521]
- CGA (123608697): glycoprotein hormones alpha chain [K08522]
- ESR1 (123609182): estrogen receptor alpha [K08550]
- ESR2 (123583978): estrogen receptor beta [K08551]
- APPL1 (123605771): DCC-interacting protein 13 alpha [K08733]
- SLCO1C1 (123590569): solute carrier organic anion transporter family, member 1C [K08747]
- AGT (123576492): angiotensinogen [K09821]
- 123603732: signal transducer and activator of transcription 5A [K11223]
- STAT5B (123603731): signal transducer and activator of transcription 5B [K11224]
- GUCY2C (123590003): heat-stable enterotoxin receptor [K12320; EC 4.6.1.2]
- NPR1 (123586664): atrial natriuretic peptide receptor 1 [K12323; EC 4.6.1.2]
- NPR2 (123593470): atrial natriuretic peptide receptor 2 [K12324; EC 4.6.1.2]
- NPR3 (123578192): atrial natriuretic peptide clearance receptor [K12325]
- NPPA (123599930): natriuretic peptide A [K12334]
- NPPB (123597190): natriuretic peptide B [K12335]
- NPPC (123599625): natriuretic peptide C [K12336]
- NOS1 (123587304): nitric-oxide synthase, brain [K13240; EC 1.14.13.39]
- BMPR1B (123595118): (RefSeq) bone morphogenetic protein receptor type-1B isoform X1 [K13578; EC 2.7.11.30]
- GAST (123604684): gastrin [K13768]
- IGF2 (123602095): insulin-like growth factor 2 [K13769]
- SLC40A1 (123599214): solute carrier family 40 (iron-regulated transporter), member 1 [K14685]
- HEPH (123594562): hephaestin [K14735; EC 1.16.3.1]
- HEPHL1 (123601015): hephaestin [K14735; EC 1.16.3.1]
- PDYN (123580405): proenkephalin B (prodynorphin) [K15840]
- IRS1 (123599558): insulin receptor substrate 1 [K16172]
- SMAD5 (123604077): mothers against decapentaplegic homolog 5 [K16790]
- SMAD9 (123596041): mothers against decapentaplegic homolog 9 [K16791]
- 123589726: insulin receptor substrate 3 [K17445]
- IRS4 (123594738): insulin receptor substrate 4 [K17446]
- DIO2 (123584155): type II thyroxine 5'-deiodinase [K17904; EC 1.21.99.4]
- PRKG2 (123595784): cGMP-dependent protein kinase 2 [K19477; EC 2.7.11.12]
- HAMP (123578298): hepcidin [K23106]
- UCN (123581340): urocortin [K23142]
- GUCA2B (123599964): guanylate cyclase activator 2 [K25556]
- GUCA2A (123599966): guanylate cyclase activator 2 [K25556]

This pathway is Hormone signaling - Leopardus geoffroyi (Geoffroy's cat).
KEGG pathway lgf04081
Class: Environmental Information Processing > Signaling molecules and interaction
